UMP biosynthesis via de novo pathway in Acanthisitta chloris

Class: Pyrimidine metabolism. Proteins placed by automatic annotation (unreviewed entries).

Sub-pathway: orotate from (S)-dihydroorotate (quinone route)
Step 1 of 1: dihydroorotate dehydrogenase (quinone) (EC 1.3.5.2). Genes: N310_08737 (A0A091MX83)
  (S)-dihydroorotate + a quinone = orotate + a quinol [RHEA:30187]

Sub-pathway: UMP from orotate
Step 2 of 2: orotidine-5'-phosphate decarboxylase (EC 4.1.1.23). Genes: N310_10545 (A0A091MN79)
  orotidine 5'-phosphate + H(+) = UMP + CO2 [RHEA:11596]
